# External stimuli response > multi-stress

Organism: Glycine max
Source: MapMan bin assignment (PLAZA 5.0)

External stimuli response > multi-stress > regulatory protein (TSPO) (3):
Glyma.15G147800, LOC100790873, LOC100785785

Identifier: 26.12
Parent bin: External stimuli response
Child terms with annotated genes: External stimuli response > multi-stress > regulatory protein (TSPO) (3)
